Gluconeogenesis in Kineococcus aurantiacus

Class: Carbohydrate biosynthesis. Proteins placed by automatic annotation (unreviewed entries).

Member: phosphoenolpyruvate carboxykinase (GTP) (EC 4.1.1.32). Genes: pckG (BJ968_000939, A0A7Y9ATT4)
  oxaloacetate + GTP = phosphoenolpyruvate + GDP + CO2 [RHEA:10388]
Member: fructose-bisphosphatase (EC 3.1.3.11). Genes: BJ968_002500 (A0A7Y9DLR7), BJ968_003503 (A0A7Y9J2E2)
  beta-D-fructose 1,6-bisphosphate + H2O = beta-D-fructose 6-phosphate + phosphate [RHEA:11064]
Member: pyruvate, water dikinase (EC 2.7.9.2). Genes: BJ968_004796 (A0A7Y9DR27)
  pyruvate + ATP + H2O = phosphoenolpyruvate + AMP + phosphate + 2 H(+) [RHEA:11364]
Member: glucose-6-phosphate isomerase (EC 5.3.1.9). Genes: pgi (BJ968_003885, A0A7Y9DPF4)
  alpha-D-glucose 6-phosphate = beta-D-fructose 6-phosphate [RHEA:11816]
Member: triose-phosphate isomerase (EC 5.3.1.1). Genes: tpiA (BJ968_000255, A0A7Y9AUS2), BJ968_004298 (A0A7Y9J378)
  D-glyceraldehyde 3-phosphate = dihydroxyacetone phosphate [RHEA:18585]
